Pyrroloquinoline quinone biosynthesis in Lichenicola cladoniae

Class: Cofactor biosynthesis. Proteins placed by automatic annotation (unreviewed entries).

Member: pyrroloquinoline-quinone synthase (EC 1.3.3.11). Genes: pqqC (HN018_00270, A0A6M8GXU1)
  6-(2-amino-2-carboxyethyl)-7,8-dioxo-1,2,3,4,7,8-hexahydroquinoline-2,4-dicarboxylate + 3 O2 = pyrroloquinoline quinone + 2 H2O2 + 2 H2O + H(+) [RHEA:10692]
Member: PqqA peptide cyclase (EC 1.21.98.4). Genes: pqqE (HN018_00280, A0A6M8HJS9)
  [PQQ precursor protein] + S-adenosyl-L-methionine = E-Y cross-linked-[PQQ precursor protein] + 5'-deoxyadenosine + L-methionine + H(+) [RHEA:56836]
Other members. Genes: pqqB (HN018_00265, A0A6M8H7A5), pqqD (HN018_00275, A0A6M8HL15), pqqA (HN018_00260, A0A6M8HW78)
